Organism: Carica papaya
Source: MapMan bin assignment (PLAZA 5.0)

Genes assigned to this bin (1):
- Cpa.g.sc103.12

MapMan bin: Cell cycle organisation > DNA replication > elongation > DNA polymerase epsilon complex > non-catalytic component Dpb2
Identifier: 13.2.3.3.2
Parent bin: Cell cycle organisation > DNA replication > elongation > DNA polymerase epsilon complex
